Organism: Digitaria exilis
Source: MapMan bin assignment (PLAZA 5.0)

Genes assigned to this bin (1):
- Dexi4B01G0012850

MapMan bin: Photosynthesis > photophosphorylation > photosystem I > LHC-I complex > component LHCa1
Identifier: 1.1.4.1.1
Parent bin: Photosynthesis > photophosphorylation > photosystem I > LHC-I complex
